Chromatin organisation > post-translational histone modification > PRC1 bifunctional histone ubiquitination and methylation reader complex > associated factors > methylation reader (SHL/EBS)
Ananas comosus, MapMan bin assignment (PLAZA 5.0)

Identifier: 12.3.6.2.1
Parent bin: Chromatin organisation > post-translational histone modification > PRC1 bifunctional histone ubiquitination and methylation reader complex > associated factors

Genes assigned to this bin (4):
- Aco024005
- Aco002936
- LOC109715152 (chromatin remodeling protein EBS-like)
- LOC109706482 (chromatin remodeling protein EBS-like)
